Organism: Cyanidioschyzon merolae

Inferred computationally, by protein orthology, from the curated rice pathway; names of forms and residue numbers follow that pathway's proteins.

Steps in order:

Step 1. Phosphoglucomutase
Reaction: G6P => G1P
Takes place in: cytosol
Catalyst: Homologues of phosphoglucomutase, phosphoglucomutase activity (EC 5.4.2.2)
Where:
  G6P = alpha-D-glucose 6-phosphate(2-)
  G1P = alpha-D-glucose 1-phosphate(2-)
  Homologues of phosphoglucomutase = any of CYME_CMT285C, CYME_CMJ272C
Follows, from another pathway: UTP--glucose-1-phosphate uridylyltransferase
Leads to: step 2
Leads on, in another pathway, to: UTP--glucose-1-phosphate uridylyltransferase; alpha-D-glucose 6-phosphate <=> fructose-6-phosphate [cytosol]

Step 2. UTP--glucose-1-phosphate uridylyltransferase
Reaction: G1P + UTP => PPi + UDP-Glc
Takes place in: cytosol
Where:
  UDP-Glc = UDP-alpha-D-glucose(2-)

Genes (2): CYME_CMJ272C, CYME_CMT285C

These steps make up the pathway: Sucrose biosynthesis
Plant Reactome R-CME-1119465; GO: sucrose biosynthetic process (GO:0005986)

Part of: Carbohydrate metabolism